Organism: Spizellomyces punctatus DAOM BR117. Proteins placed by automatic annotation (unreviewed entries).

Member: glycogen(starch) synthase (EC 2.4.1.11). Genes: SPPG_08523 (A0A0L0H5G4)
  [(1->4)-alpha-D-glucosyl](n) + UDP-alpha-D-glucose = [(1->4)-alpha-D-glucosyl](n+1) + UDP + H(+) [RHEA:18549]
Other members. Genes: SPPG_05916 (A0A0L0HDA8), SPPG_03490 (A0A0L0HLC2), SPPG_02088 (A0A0L0HPK4)

Pathway: glycogen biosynthesis (glycan biosynthesis) in Spizellomyces punctatus DAOM BR117.
